Pathway: DNA replication - Magnetovirga frankeli
KEGG pathway mfra03030
Organism: Magnetovirga frankeli (Prokaryotes > Bacteria > other Gammaproteobacteria > Magnetovirga)
Genes are placed on KEGG's reference pathway by orthology. The organism may not use every step.
Only part of this genome's gene assignments is listed here.
Class: Genetic Information Processing > Replication and repair

[Genes]
ligA (D5125_13160): DNA ligase (NAD+) [K01972; EC 6.5.1.2]
dnaB (D5125_02165): replicative DNA helicase [K02314; EC 5.6.2.3]
polA (D5125_08450): DNA polymerase I [K02335; EC 2.7.7.7]
dnaE (D5125_15780): DNA polymerase III subunit alpha [K02337; EC 2.7.7.7]
dnaX (D5125_01300): DNA polymerase III subunit gamma/tau [K02343; EC 2.7.7.7]
rnhA (D5125_12175): ribonuclease HI [K03469; EC 3.1.26.4]
rnhB (D5125_05925): ribonuclease HII [K03470; EC 3.1.26.4]
